Organism: Salvia bowleyana
Source: MapMan bin assignment (PLAZA 5.0)

Histone (14):
SalBow1G3381, SalBow4G1847, SalBow3G4403, SalBow8G1474, SalBow8G4449, SalBow4G0751, SalBow2G2163, SalBow8G0701, SalBow8G1748, SalBow7G0283, SalBow4G2154, SalBow8G5456, SalBow3G3843, SalBow3G4333

Histone (6):
SalBow3G1397, SalBow6G3448, SalBow6G0087, SalBow4G3307, SalBow4G1756, SalBow6G1317

Histone (4):
SalBow5G0196 SalBow4G1258 SalBow8G1150 SalBow6G5508

Histone (14):
SalBow1G1686, SalBow1G2702, SalBow3G0182, SalBow3G1223, SalBow3G2033, SalBow3G3955, SalBow4G0361, SalBow4G2632, SalBow4G2859, SalBow5G0968, SalBow5G3225, SalBow5G5473, SalBow6G3995, SalBow6G6434

MapMan bin: Chromatin organisation > chromatin structure > DNA wrapping
Identifier: 12.1.1
Parent bin: Chromatin organisation > chromatin structure
Child terms with annotated genes: Chromatin organisation > chromatin structure > DNA wrapping > histone (H2A) (14); Chromatin organisation > chromatin structure > DNA wrapping > histone (H2B) (6); Chromatin organisation > chromatin structure > DNA wrapping > histone (H3) (4); Chromatin organisation > chromatin structure > DNA wrapping > histone (H4) (14)
